Organism: Halorubrum trapanicum. Proteins placed by automatic annotation (unreviewed entries).

Member: purine-nucleoside phosphorylase (EC 2.4.2.1). Genes: J2744_002390 (A0A8J7RSE6)
  a purine D-ribonucleoside + phosphate = a purine nucleobase + alpha-D-ribose 1-phosphate [RHEA:19805]

Pathway: purine nucleoside salvage (purine metabolism) in Halorubrum trapanicum.
